Phospholipid biosynthesis in Actinocatenispora sera NBRC 101916

Genome GCF_018324685.1 (Actinomycetota); 6 of 8 orthologous groups present.

- PlsC, 1-acyl-sn-glycerol-3-phosphate acyltransferase (COG0204; EC 2.3.1.51): Asera_RS02790 (WP_035297115.1, 276 aa), Asera_RS13790 (WP_030449610.1, 216 aa), Asera_RS16500 (WP_035298245.1, 244 aa), Asera_RS24315 (WP_035297378.1, 330 aa), Asera_RS26175 (WP_030448153.1, 247 aa)
  a 1-acyl-sn-glycero-3-phosphate + an acyl-CoA = a 1,2-diacyl-sn-glycero-3-phosphate + CoA
- CdsA, CDP-diglyceride synthetase (COG0575; EC 2.7.7.41): Asera_RS25725 (WP_051802266.1, 400 aa)
  a 1,2-diacyl-sn-glycero-3-phosphate + CTP + H(+) = a CDP-1,2-diacyl-sn-glycerol + diphosphate
- Cls, Phosphatidylserine/phosphatidylglycerophosphate/cardiolipin synthase (COG1502; EC 2.7.8.8): Asera_RS13510 (WP_051803018.1, 429 aa), Asera_RS14730 (WP_051802751.1, 393 aa), Asera_RS24785 (WP_084131528.1, 386 aa)
  a CDP-1,2-diacyl-sn-glycerol + L-serine = a 1,2-diacyl-sn-glycero-3-phospho-L-serine + CMP + H(+)
- Psd, Phosphatidylserine decarboxylase (COG0688; EC 4.1.1.65): Asera_RS11085 (WP_084132710.1, 429 aa), Asera_RS29555 (WP_084130807.1, 418 aa)
  a 1,2-diacyl-sn-glycero-3-phospho-L-serine + H(+) = a 1,2-diacyl-sn-glycero-3-phosphoethanolamine + CO2
- PgsA, Phosphatidylglycerophosphate synthase (COG0558; EC 2.7.8.5): Asera_RS23050 (WP_035296400.1, 209 aa), Asera_RS25175 (WP_030446342.1, 229 aa), Asera_RS25315 (WP_035296750.1, 183 aa), Asera_RS27290 (WP_030444330.1, 384 aa)
  a CDP-1,2-diacyl-sn-glycerol + sn-glycerol 3-phosphate = a 1,2-diacyl-sn-glycero-3-phospho-(1'-sn-glycero-3'-phosphate) + CMP + H(+)
- PgpB, Membrane-associated phospholipid phosphatase (COG0671; EC 3.1.3.27): Asera_RS08855 (WP_084132599.1, 252 aa)
  a 1,2-diacyl-sn-glycero-3-phospho-(1'-sn-glycero-3'-phosphate) + H2O = a 1,2-diacyl-sn-glycero-3-phospho-(1'-sn-glycerol) + phosphate
Not found in this genome: PlsB (COG2937), PgpA (COG1267)
